Riboflavin biosynthesis in Rhodovulum imhoffii

Class: Cofactor biosynthesis. Proteins placed by automatic annotation (unreviewed entries).

Sub-pathway: 2-hydroxy-3-oxobutyl phosphate from D-ribulose 5-phosphate
Step 1 of 1: 3,4-dihydroxy-2-butanone-4-phosphate synthase (EC 4.1.99.12). Genes: ribB (C8N32_102226, A0A2T5BVV3)
  D-ribulose 5-phosphate = (2S)-2-hydroxy-3-oxobutyl phosphate + formate + H(+) [RHEA:18457]

Sub-pathway: 5-amino-6-(D-ribitylamino)uracil from GTP
Step 1 of 4: GTP cyclohydrolase II (EC 3.5.4.25). Genes: ribA (C8N32_103165, A0A2T5BV22)
  GTP + 4 H2O = 2,5-diamino-6-hydroxy-4-(5-phosphoribosylamino)-pyrimidine + formate + 2 phosphate + 3 H(+) [RHEA:23704]
Step 2 of 4: diaminohydroxyphosphoribosylaminopyrimidine deaminase (EC 3.5.4.26); 5-amino-6-(5-phosphoribosylamino)uracil reductase (EC 1.1.1.193). Genes: C8N32_102231 (A0A2T5BVV4)
  2,5-diamino-6-hydroxy-4-(5-phosphoribosylamino)-pyrimidine + H2O + H(+) = 5-amino-6-(5-phospho-D-ribosylamino)uracil + NH4(+) [RHEA:21868]
  5-amino-6-(5-phospho-D-ribitylamino)uracil + NADP(+) = 5-amino-6-(5-phospho-D-ribosylamino)uracil + NADPH + H(+) [RHEA:17845]

Sub-pathway: riboflavin from 2-hydroxy-3-oxobutyl phosphate and 5-amino-6-(D-ribitylamino)uracil
Step 1 of 2: 6,7-dimethyl-8-ribityllumazine synthase (EC 2.5.1.78). Genes: ribH (C8N32_102225, A0A2T5BVU3)
  (2S)-2-hydroxy-3-oxobutyl phosphate + 5-amino-6-(D-ribitylamino)uracil = 6,7-dimethyl-8-(1-D-ribityl)lumazine + phosphate + 2 H2O + H(+) [RHEA:26152]
